Histidine biosynthesis in Limnobacter SAORIC-580

Genome GCF_013004065.1 (Betaproteobacteria); 10 of 11 orthologous groups present.

- PrsA, Phosphoribosylpyrophosphate synthetase (COG0462; EC 2.7.6.1): HKT17_RS13735 (WP_105027407.1, 317 aa)
- HisG, ATP phosphoribosyltransferase (COG0040; EC 2.4.2.17): HKT17_RS13555 (WP_008247881.1, 211 aa)
- HisI2, Phosphoribosyl-ATP pyrophosphohydrolase (COG0140; EC 3.6.1.31): HKT17_RS13515 (WP_008247900.1, 112 aa)
- HisI1, Phosphoribosyl-AMP cyclohydrolase (COG0139; EC 3.5.4.19): HKT17_RS13520 (WP_008247898.1, 141 aa)
- HisA, Phosphoribosylformimino-5-aminoimidazole carboxamide ribonucleotide (ProFAR) isomerase (COG0106; EC 5.3.1.16): HKT17_RS13530 (WP_008247894.1, 249 aa)
- HisF, Imidazole glycerol-phosphate, synthase subunit (COG0107; EC 4.3.2.10): HKT17_RS13525 (WP_008247896.1, 254 aa)
- HisH, Imidazole glycerol-phosphate synthase, glutamine amidotransferase subunit (COG0118; EC 4.3.2.10): HKT17_RS13535 (WP_008247892.1, 200 aa)
- HisB2, Imidazole glycerol-phosphate dehydratase (COG0131; EC 4.2.1.19): HKT17_RS13540 (WP_171035109.1, 195 aa)
- HisB1/GmhB, Histidinol phosphatase, HAD superfamily (COG0241; EC 3.1.3.15): HKT17_RS11700 (WP_105027065.1, 187 aa)
- HisD, Histidinol dehydrogenase (COG0141; EC 1.1.1.23): HKT17_RS13550 (WP_171100743.1, 440 aa)
Not found in this genome: HIS2 (COG1387)
